Arginine biosynthesis - Thermogutta terrifontis
KEGG pathway ttf00220
Organism: Thermogutta terrifontis (Prokaryotes > Bacteria > Planctomycetota > Thermogutta)
The steps and any description are KEGG's general ones. This genome's genes are matched to them by orthology.
Class: Metabolism > Amino acid metabolism

[Ornithine biosynthesis, glutamate => ornithine (module M00028, complete in this genome)]
1. L-Glutamate => N-Acetyl-L-glutamate. Acetyl-CoA + L-Glutamate <=> CoA + N-Acetyl-L-glutamate (R00259, EC 2.3.1.1). Catalysed by glutamate N-acetyltransferase / amino-acid N-acetyltransferase: THTE_4452.
2. N-Acetyl-L-glutamate => N-Acetyl-L-glutamate 5-phosphate. ATP + N-Acetyl-L-glutamate <=> ADP + N-Acetyl-L-glutamate 5-phosphate (R02649, EC 2.7.2.8). Catalysed by acetylglutamate kinase: THTE_0903.
3. N-Acetyl-L-glutamate 5-phosphate => N-Acetyl-L-glutamate 5-semialdehyde. N-Acetyl-L-glutamate 5-semialdehyde + Orthophosphate + NADP+ <=> N-Acetyl-L-glutamate 5-phosphate + NADPH + H+ (R03443, EC 1.2.1.38). Catalysed by N-acetyl-gamma-glutamyl-phosphate reductase: THTE_4453.
4. N-Acetyl-L-glutamate 5-semialdehyde => N-Acetylornithine. N-Acetylornithine + 2-Oxoglutarate <=> N-Acetyl-L-glutamate 5-semialdehyde + L-Glutamate (R02283, EC 2.6.1.11). Catalysed by acetylornithine/N-succinyldiaminopimelate aminotransferase: THTE_0905.
5. N-Acetylornithine <=> L-Ornithine. N-Acetylornithine + L-Glutamate <=> L-Ornithine + N-Acetyl-L-glutamate (R02282, EC 2.3.1.35). Catalysed by glutamate N-acetyltransferase / amino-acid N-acetyltransferase: THTE_4452.

[Arginine biosynthesis, ornithine => arginine (module M00844, complete in this genome)]
1. Carbamoyl phosphate + L-Ornithine => L-Citrulline. Carbamoyl phosphate + L-Ornithine <=> Orthophosphate + L-Citrulline (R01398, EC 2.1.3.3). Catalysed by ornithine carbamoyltransferase: THTE_0906.
2. L-Citrulline + L-Aspartate => N-(L-Arginino)succinate. ATP + L-Citrulline + L-Aspartate <=> AMP + Diphosphate + N-(L-Arginino)succinate (R01954, EC 6.3.4.5). Catalysed by argininosuccinate synthase: THTE_2541.
3. N-(L-Arginino)succinate => L-Arginine + Fumarate. N-(L-Arginino)succinate <=> Fumarate + L-Arginine (R01086, EC 4.3.2.1). Catalysed by argininosuccinate lyase: THTE_1299.

[Ornithine-ammonia cycle (module M00978, partly present)]
1. Ammonia => L-Glutamine. ATP + L-Glutamate + Ammonia <=> ADP + Orthophosphate + L-Glutamine (R00253, EC 6.3.1.2). Catalysed by glutamine synthetase: THTE_1580.
2. L-Glutamine => Carbamoyl phosphate. 2 ATP + L-Glutamine + HCO3- + H2O <=> 2 ADP + Orthophosphate + L-Glutamate + Carbamoyl phosphate (R00575, EC 6.3.5.5). Catalysed by carbamoyl-phosphate synthase large subunit: THTE_0836, THTE_1296; carbamoyl-phosphate synthase small subunit: THTE_4194.
3. Carbamoyl phosphate => L-Citrulline. Reaction R01398 (THTE_0906), as in step 1 of module M00844.
4. L-Citrulline => N-(L-Arginino)succinate. Reaction R01954 (THTE_2541), as in step 2 of module M00844.
5. N-(L-Arginino)succinate => L-Arginine. Reaction R01086 (THTE_1299), as in step 3 of module M00844.
6. L-Arginine => CO2 + Ammonia. Reaction R13308. No gene is listed for this step.

[Further reactions]
- L-Glutamine => Ammonia. L-Glutamine + H2O <=> L-Glutamate + Ammonia (R00256, EC 3.5.1.2, 6.3.5.5). Catalysed by carbamoyl-phosphate synthase large subunit: THTE_0836, THTE_1296; carbamoyl-phosphate synthase small subunit: THTE_4194; phosphoribosylformylglycinamidine synthase subunit PurQ / glutaminase: THTE_0188.
- 2-Oxoglutarate => L-Glutamate. L-Aspartate + 2-Oxoglutarate <=> Oxaloacetate + L-Glutamate (R00355, EC 2.6.1.1). Catalysed by aspartate aminotransferase: THTE_3651.

[Modules complete in this genome]
- Ornithine biosynthesis, glutamate => ornithine (M00028)
- Arginine biosynthesis, ornithine => arginine (M00844)
